Organism: Plantibacter sp. PA-3-X8, genome GCF_003856975.1 (Actinomycetota); 7 of 11 orthologous groups of one pathway present.

- Gdh, Glucose 1-dehydrogenase (COG1063; EC 1.1.1.47): EAO79_RS01200 (WP_124770020.1, 370 aa), EAO79_RS01520 (WP_079706515.1, 406 aa), EAO79_RS02525 (WP_206428267.1, 341 aa), EAO79_RS03900 (WP_124767856.1, 334 aa), EAO79_RS05055 (WP_124768093.1, 393 aa)
  (1) D-glucose + NADP(+) = D-glucono-1,5-lactone + NADPH + H(+). (2) D-glucose + NAD(+) = D-glucono-1,5-lactone + NADH + H(+)
- Gld, Glucose 1-dehydrogenase (COG2303; EC 1.1.5.9): EAO79_RS13045 (WP_241160876.1, 515 aa)
  a quinone + D-glucose = D-glucono-1,5-lactone + a quinol
- Gnl, Gluconolactonase (COG3386; EC 3.1.1.17): EAO79_RS02040 (WP_241160960.1, 307 aa), EAO79_RS06930 (WP_124768500.1, 306 aa)
  D-glucono-1,5-lactone + H2O = D-gluconate + H(+)
- GntK, Gluconate kinase (COG3265; EC 2.7.1.12): EAO79_RS10620 (WP_229938709.1, 167 aa)
  D-gluconate + ATP = 6-phospho-D-gluconate + ADP + H(+)
- GntF, Gluconate kinase (COG1070; EC 2.7.1.12): EAO79_RS02205 (WP_124767625.1, 487 aa), EAO79_RS17280 (WP_202939830.1, 469 aa), EAO79_RS17305 (WP_124769740.1, 495 aa), EAO79_RS17320 (WP_164486975.1, 529 aa), EAO79_RS18935 (WP_124769992.1, 477 aa)
  D-gluconate + ATP = 6-phospho-D-gluconate + ADP + H(+)
- Gad, Gluconate dehydratase (COG4948; EC 4.2.1.39): EAO79_RS00635 (WP_124767396.1, 325 aa), EAO79_RS03325 (WP_124767784.1, 376 aa), EAO79_RS03910 (WP_124767857.1, 413 aa), EAO79_RS04445 (WP_124767937.1, 412 aa), EAO79_RS07355 (WP_124768566.1, 429 aa), EAO79_RS18975 (WP_124769999.1, 364 aa)
  D-gluconate = 2-dehydro-3-deoxy-D-gluconate + H2O
- GarK, Glycerate 2-kinase (COG1929; EC 2.7.1.165): EAO79_RS18945 (WP_124769994.1, 370 aa)
  (R)-glycerate + ATP = (2R)-2-phosphoglycerate + ADP + H(+)
Not found in this genome: CutA (COG1529), CutB (COG1319), CutC (COG2080), GckA (COG2379)

Pathway or system: Non-phosphorylated Entner-Doudoroff pathway.
